Shewanella putrefaciens isolate SpuT2.3D-1.1 assembly
=====================================================

Carbohydrate-active enzymes of this genome, by CAZy family (locus or protein name [GenBank protein]).
Taxonomy ID: 24
Lineage: cellular organisms; Bacteria; Pseudomonadati; Pseudomonadota; Gammaproteobacteria; Alteromonadales; Shewanellaceae; Shewanella
Glycoside Hydrolases (GH) in 29 proteins; GlycosylTransferases (GT) in 25 proteins; Carbohydrate Esterases (CE) in 2 proteins; Carbohydrate-Binding Modules (CBM) in 10 proteins

GH3 (1): JBBOAJEJ_JBBOAJEJ_02415 (NagZ) [CAP4034090.1]
GH20 (1): JBBOAJEJ_JBBOAJEJ_01137 (ChB) [CAP4032851.1]
GH23 (3): JBBOAJEJ_JBBOAJEJ_04227 (Mltf_3) [CAP4035844.1]; JBBOAJEJ_JBBOAJEJ_02914 (Mltf_2) [CAP4034567.1]; JBBOAJEJ_JBBOAJEJ_02350 (SlT) [CAP4034025.1]
GH23+CBM50+CBM50 (1): JBBOAJEJ_JBBOAJEJ_03530 (Mltd_2) [CAP4035161.1]
GH23+CBM50+CBM50+CBM50 (1): JBBOAJEJ_JBBOAJEJ_01909 (Mltd_1) [CAP4033602.1]
GH24 (1): JBBOAJEJ_JBBOAJEJ_00595 (RrrD) [CAP4032316.1]
GH43 (5): JBBOAJEJ_JBBOAJEJ_02295 [CAP4033970.1]; JBBOAJEJ_JBBOAJEJ_02289 [CAP4033964.1]; JBBOAJEJ_JBBOAJEJ_02293 (ArbA) [CAP4033968.1]; JBBOAJEJ_JBBOAJEJ_02306 (XynD) [CAP4033981.1]; JBBOAJEJ_JBBOAJEJ_02298 [CAP4033973.1]
GH43+CBMnc+CBM13 (1): JBBOAJEJ_JBBOAJEJ_02292 [CAP4033967.1]
GH57 (1): JBBOAJEJ_JBBOAJEJ_02898 [CAP4034551.1]
GH73 (1): JBBOAJEJ_JBBOAJEJ_02872 (FlgJ) [CAP4034526.1]
GH77 (1): JBBOAJEJ_JBBOAJEJ_01338 [CAP4033050.1]
GH103 (2): JBBOAJEJ_JBBOAJEJ_02563 [CAP4034237.1]; JBBOAJEJ_JBBOAJEJ_03178 (MltB) [CAP4034810.1]
GH109 (1): JBBOAJEJ_JBBOAJEJ_02745 [CAP4034414.1]
GH186 (3): JBBOAJEJ_JBBOAJEJ_03287 (MdoD) [CAP4034918.1]; JBBOAJEJ_JBBOAJEJ_02324 (Mdog_1) [CAP4033999.1]; JBBOAJEJ_JBBOAJEJ_02583 (Mdog_2) [CAP4034257.1]
GHnc (4): JBBOAJEJ_JBBOAJEJ_02459 (MltG) [CAP4034134.1]; JBBOAJEJ_JBBOAJEJ_01098 [CAP4032812.1]; JBBOAJEJ_JBBOAJEJ_02135 [CAP4033814.1]; JBBOAJEJ_JBBOAJEJ_03179 (Rlpa_2) [CAP4034811.1]
GT1 (1): JBBOAJEJ_JBBOAJEJ_00487 [CAP4032208.1]
GT2 (5): JBBOAJEJ_JBBOAJEJ_02809 (Arnc_2) [CAP4034463.1]; JBBOAJEJ_JBBOAJEJ_02323 (MdoH) [CAP4033998.1]; JBBOAJEJ_JBBOAJEJ_00109 (Arnc_1) [CAP4031848.1]; JBBOAJEJ_JBBOAJEJ_03891 [CAP4035513.1]; JBBOAJEJ_JBBOAJEJ_00119 (RgtE) [CAP4031858.1]
GT4 (6): JBBOAJEJ_JBBOAJEJ_00111 (Pglj_2) (fragment) [CAP4031850.1]; JBBOAJEJ_JBBOAJEJ_02814 [CAP4034468.1]; JBBOAJEJ_JBBOAJEJ_02817 (fragment) [CAP4034471.1]; JBBOAJEJ_JBBOAJEJ_02818 (fragment) [CAP4034472.1]; JBBOAJEJ_JBBOAJEJ_00115 (fragment) [CAP4031854.1]; JBBOAJEJ_JBBOAJEJ_00107 (Pglj_1) [CAP4031846.1]
GT5 (1): JBBOAJEJ_JBBOAJEJ_01343 (GlgA) [CAP4033055.1]
GT9 (1): JBBOAJEJ_JBBOAJEJ_00106 (RfaQ) [CAP4031845.1]
GT19 (1): JBBOAJEJ_JBBOAJEJ_01452 (LpxB) [CAP4033164.1]
GT28 (1): JBBOAJEJ_JBBOAJEJ_03808 (MurG) [CAP4035430.1]
GT30 (1): JBBOAJEJ_JBBOAJEJ_00104 (WaaA) [CAP4031843.1]
GT35 (1): JBBOAJEJ_JBBOAJEJ_01341 (MalP) [CAP4033053.1]
GT51 (3): JBBOAJEJ_JBBOAJEJ_00692 (MrcB) [CAP4032413.1]; JBBOAJEJ_JBBOAJEJ_00263 (MrcA) [CAP4031995.1]; JBBOAJEJ_JBBOAJEJ_03327 (MtgA) [CAP4034958.1]
GT83 (1): JBBOAJEJ_JBBOAJEJ_00121 (ArnT) [CAP4031860.1]
GT104 (1): JBBOAJEJ_JBBOAJEJ_02063 [CAP4033745.1]
GT119 (2): JBBOAJEJ_JBBOAJEJ_03177 (MrdB) [CAP4034809.1]; JBBOAJEJ_JBBOAJEJ_03809 (FtsW) [CAP4035431.1]
CE9 (1): JBBOAJEJ_JBBOAJEJ_01140 (AgaaII) [CAP4032854.1]
CE11 (1): JBBOAJEJ_JBBOAJEJ_03803 (LpxC) [CAP4035425.1]
CBM48+GH13 (2): JBBOAJEJ_JBBOAJEJ_01340 (GlgX) [CAP4033052.1]; JBBOAJEJ_JBBOAJEJ_01339 (GlgB) [CAP4033051.1]
CBM50 (4): JBBOAJEJ_JBBOAJEJ_03557 (AmiB) [CAP4035188.1]; JBBOAJEJ_JBBOAJEJ_01638 (Mepm_2) [CAP4033347.1]; JBBOAJEJ_JBBOAJEJ_00074 [CAP4031816.1]; JBBOAJEJ_JBBOAJEJ_03042 (NlpD) [CAP4034683.1]